MapMan bin: Lipid metabolism > glycerolipid biosynthesis > diacylglycerol > phosphatidate phosphatase (LPP-gamma)
Species: Utricularia gibba
Database: MapMan bin assignment (PLAZA 5.0)
Identifier: 5.2.2.3
Parent bin: Lipid metabolism > glycerolipid biosynthesis > diacylglycerol

Genes assigned to this bin (1):
- unitig_26.g9217
